Pathway: ABC transporters - Pandoraea pulmonicola
KEGG pathway ppul02010
Organism: Pandoraea pulmonicola (Prokaryotes > Bacteria > Betaproteobacteria > Pandoraea)
Projected from a reference pathway through KEGG orthologs, so not all of it need apply to this organism.
Class: Environmental Information Processing > Membrane transport

[Interactions and regulation (reference wiring, genes placed by orthology)]
  Sulfate/Thiosulfate is linked to the complex of RO07_19455 [cysA] + RO07_19450 [cysW] + RO07_19445 [cysU] (relation type not given).
  Orthophosphate is linked to the complex of RO07_00095 [pstB] + RO07_00100 [pstA] + RO07_00105 [pstC] + RO07_00110 [pstS] (relation type not given).
  Orthophosphoric monoester is linked to the complex of RO07_11270 [phnC] + RO07_11280 [phnE] + RO07_11275 [phnD] (relation type not given).
  Taurine is linked to the complex of RO07_12160 [tauB] + RO07_12155 [tauC]/RO07_21620 [tauC] + RO07_12165 [tauA]/RO07_21615 [tauA] (relation type not given).
  Alkanesulfonate is linked to the complex of RO07_18340 [ssuB] group (RO07_18340 [ssuB], RO07_03480 [ssuB], RO07_01390 [ssuB], RO07_18595 [ssuB], RO07_07845 [ssuB]) + RO07_01385 [ssuC] group (RO07_01385 [ssuC], RO07_18335 [ssuC], RO07_07840 [ssuC], RO07_03485 [ssuC], RO07_18600 [ssuC]) + RO07_21435 [ssuA] group (RO07_21435 [ssuA], RO07_21560 [ssuA], RO07_01400 [ssuA], RO07_09110 [ssuA], RO07_21445 [ssuA], RO07_00395 [ssuA], RO07_12075 [ssuA], RO07_17440 [ssuA], RO07_07850 [ssuA], RO07_18590 [ssuA], RO07_01380 [ssuA], RO07_03490 [ssuA]) (relation type not given).
  L-Glutamate/L-Aspartate is linked to the complex of artP + RO07_12685 [gltJ] + RO07_12690 [gltK] + RO07_12680 [gltI]/RO07_09920 [gltI] (relation type not given).
  Lipo-oligosaccharide is linked to the complex of RO07_11130 [nodI] + RO07_11125 [nodJ] (relation type not given).
  Fe3+ is linked to the complex of RO07_14445 [afuC]/RO07_11395 [afuC]/RO07_17425 [afuC] + RO07_14435 [afuB]/RO07_17430 [afuB] + RO07_18495 [afuA]/RO07_14440 [afuA]/RO07_11400 [afuA] (relation type not given).
  Molybdate is linked to the complex of RO07_01730 [modC] + RO07_01725 [modB] + RO07_01720 [modA]/RO07_01430 [modA] (relation type not given).
  L-Cystine is linked to the complex of RO07_21425 [tcyC] + RO07_21420 [tcyB]/RO07_18810 [tcyB] + RO07_21405 [tcyA]/RO07_18815 [tcyA] (relation type not given).
  Lipoprotein is linked to the complex of RO07_17815 [lolD] + RO07_17810 [lolC_E_F] (relation type not given).
  Lipopolysaccharide is linked to the complex of RO07_11225 [lptB] + RO07_14950 [lptG] + RO07_14955 [lptF] (relation type not given).
  Betaine/Choline/L-Proline is linked to the complex of RO07_05020 [opuA] + RO07_05025 [opuBD]/RO07_05035 [opuBD] + RO07_05030 [opuC] (relation type not given).
  L-Valine/L-Leucine/L-Isoleucine is linked to the complex of livF group (livF, RO07_09070 [livF], RO07_09620 [livF], RO07_17405 [livF], RO07_20445 [livF], RO07_00780 [livF], RO07_24005 [livF], RO07_22280 [livF], RO07_03035 [livF], RO07_08245 [livF], RO07_08290 [livF]) + RO07_20440 [livG] group (RO07_20440 [livG], RO07_08250 [livG], RO07_08295 [livG], RO07_03040 [livG], RO07_09075 [livG], RO07_09615 [livG], RO07_00775 [livG], RO07_17400 [livG], RO07_14635 [livG], RO07_24025 [livG], RO07_22285 [livG]) + RO07_09080 [livM] group (RO07_09080 [livM], RO07_09610 [livM], RO07_14640 [livM], RO07_17395 [livM], RO07_00770 [livM], RO07_24015 [livM], RO07_22290 [livM], RO07_03045 [livM], RO07_08275 [livM]) + RO07_08255 [livH] group (RO07_08255 [livH], RO07_08280 [livH], RO07_03050 [livH], RO07_20435 [livH], RO07_09085 [livH], RO07_09605 [livH], RO07_00765 [livH], RO07_17390 [livH], RO07_14645 [livH], RO07_24020 [livH], RO07_22295 [livH]) + RO07_07655 [livK] group (RO07_07655 [livK], RO07_08265 [livK], RO07_08285 [livK], RO07_03055 [livK], RO07_04605 [livK], RO07_20430 [livK], RO07_14910 [livK], RO07_09090 [livK], RO07_09600 [livK], RO07_00755 [livK], RO07_21750 [livK], RO07_16875 [livK], RO07_17385 [livK], RO07_10640 [livK], RO07_14650 [livK], RO07_23915 [livK], RO07_24010 [livK], RO07_16710 [livK], RO07_23625 [livK]) (relation type not given).
  D-Methionine is linked to the complex of RO07_14550 [metN]/RO07_14010 [metN] + RO07_14015 [metI]/RO07_14555 [metI] + RO07_14005 [metQ] group (RO07_14005 [metQ], RO07_14560 [metQ], RO07_06325 [metQ], RO07_24305 [metQ]) (relation type not given).
  Urea is linked to the complex of RO07_09820 [urtE] + RO07_09825 [urtD] + RO07_09830 [urtC] + RO07_09835 [urtB] + RO07_09840 [urtA] (relation type not given).
  Dipeptide/Heme/5-Aminolevulinate is linked to the complex of RO07_09745 [dppF] + dppD + RO07_09735 [dppC] + RO07_09730 [dppB] + RO07_09725 [dppA]/RO07_24350 [dppA] (relation type not given).
  Glutathione is linked to the complex of RO07_16425 [gsiA] + RO07_16440 [gsiD] + RO07_16435 [gsiC] + RO07_16430 [gsiB] (relation type not given).
  Phospholipid is linked to the complex of RO07_06585 [mlaF]/RO07_10715 [mlaF] + RO07_06580 [mlaE]/RO07_10710 [mlaE] + RO07_06565 [mlaC]/RO07_16135 [mlaC] + RO07_06575 [mlaD]/RO07_10720 [mlaD] + RO07_06560 [mlaB] (relation type not given).
  Fe(III)hydroxamate is linked to the complex of RO07_24045 [fhuD] + RO07_24050 [fhuB] + RO07_24055 [fhuC] (relation type not given).
  Adenosine/Inosine/Uridine is linked to the complex of RO07_20160 [bmpA] + RO07_20155 [nupC] + RO07_20145 [nupA] + RO07_20150 [nupB] (relation type not given).
  sn-Glycerol 3-phosphate is linked to the complex of RO07_02665 [ugpC] + RO07_16480 [ugpE]/RO07_02660 [ugpE] + RO07_16475 [ugpA]/RO07_02655 [ugpA] + RO07_16470 [ugpB]/RO07_02650 [ugpB] (relation type not given).

[Genes]
  RO07_19440: sulfate transporter subunit [K23163]
  RO07_19445: sulfate ABC transporter permease subunit CysT [K02046]
  RO07_19450: sulfate ABC transporter permease subunit CysW [K02047]
  RO07_19455: sulfate ABC transporter ATP-binding protein [K02045; EC 7.3.2.3]
  RO07_12165: taurine ABC transporter substrate-binding protein [K15551]
  RO07_21615: taurine ABC transporter substrate-binding protein [K15551]
  RO07_12155: taurine ABC transporter permease [K15552]
  RO07_21620: ABC transporter permease [K15552]
  RO07_12160: nitrate ABC transporter ATP-binding protein [K10831; EC 7.6.2.7]
  RO07_21435: sulfonate ABC transporter substrate-binding protein [K15553]
  RO07_21560: aliphatic sulfonate ABC transporter substrate-binding protein [K15553]
  RO07_01400: sulfonate ABC transporter substrate-binding protein [K15553]
  RO07_09110: ABC transporter substrate-binding protein [K15553]
  RO07_21445: hypothetical protein [K15553]
  RO07_00395: hypothetical protein [K15553]
  RO07_12075: hypothetical protein [K15553]
  RO07_17440: ABC transporter substrate-binding protein [K15553]
  RO07_07850: nitrate ABC transporter substrate-binding protein [K15553]
  RO07_18590: ABC transporter substrate-binding protein [K15553]
  RO07_01380: ABC transporter substrate-binding protein [K15553]
  RO07_03490: nitrate ABC transporter substrate-binding protein [K15553]
  RO07_01385: sulfonate ABC transporter permease [K15554]
  RO07_18335: ABC transporter permease [K15554]
  RO07_07840: ABC transporter permease [K15554]
  RO07_03485: ABC transporter permease [K15554]
  RO07_18600: ABC transporter permease [K15554]
  RO07_18340: hypothetical protein [K15555; EC 7.6.2.14]
  RO07_03480: ABC transporter [K15555; EC 7.6.2.14]
  RO07_01390: ABC transporter [K15555; EC 7.6.2.14]
  RO07_18595: mannosyltransferase [K15555; EC 7.6.2.14]
  RO07_07845: mannosyltransferase [K15555; EC 7.6.2.14]
  RO07_01720: molybdate ABC transporter substrate-binding protein [K02020]
  RO07_01430: molybdenum ABC transporter substrate-binding protein [K02020]
  RO07_01725: molybdate ABC transporter permease [K02018]
  RO07_01730: molybdenum ABC transporter ATP-binding protein [K02017; EC 7.3.2.5]
  RO07_18495: Fe(3+) ABC transporter substrate-binding protein [K02012]
  RO07_14440: ABC transporter substrate-binding protein [K02012]
  RO07_11400: putative 2-aminoethylphosphonate ABC transporter substrate-binding protein [K02012]
  RO07_14435: ABC transporter permease [K02011]
  RO07_17430: iron ABC transporter permease [K02011]
  RO07_14445: ABC transporter substrate-binding protein [K02010; EC 7.2.2.7]
  RO07_11395: amino acid ABC transporter substrate-binding protein [K02010; EC 7.2.2.7]
  RO07_17425: ABC transporter ATP-binding protein [K02010; EC 7.2.2.7]
  RO07_05030: glycine/betaine ABC transporter substrate-binding protein [K05845]
  RO07_05025: choline ABC transporter permease [K05846]
  RO07_05035: glycine/betaine ABC transporter permease [K05846]
  RO07_05020: glycine/betaine ABC transporter ATP-binding protein [K05847; EC 7.6.2.9]
  RO07_06565: hypothetical protein [K07323]
  RO07_16135: ABC transporter [K07323]
  RO07_06575: outer membrane lipid asymmetry maintenance protein MlaD [K02067]
  RO07_10720: ABC transporter substrate-binding protein [K02067]
  RO07_06580: ABC transporter permease [K02066]
  RO07_10710: ABC transporter permease [K02066]
  RO07_06560: hypothetical protein [K07122]
  RO07_06585: ABC transporter ATP-binding protein [K02065]
  RO07_10715: ABC transporter ATP-binding protein [K02065]
  RO07_20160: BMP family ABC transporter substrate-binding protein [K07335]
  RO07_20150: sugar ABC transporter permease [K23535]
  RO07_20155: ABC transporter permease [K23536]
  RO07_20145: ABC transporter [K23537]
  RO07_16470: ABC transporter substrate-binding protein [K05813]
  RO07_02650: sn-glycerol-3-phosphate ABC transporter substrate-binding protein [K05813]
  RO07_16475: ABC transporter permease [K05814]
  RO07_02655: glycerol-3-phosphate transporter permease [K05814]
  RO07_16480: ABC transporter permease [K05815]
  RO07_02660: glycerol-3-phosphate transporter [K05815]
  RO07_02665: sn-glycerol-3-phosphate ABC transporter ATP-binding protein UgpC [K05816; EC 7.6.2.10]
  RO07_00110: phosphate ABC transporter substrate-binding protein PstS [K02040]
  RO07_00105: phosphate ABC transporter permease subunit PstC [K02037]
  RO07_00100: phosphate ABC transporter, permease protein PstA [K02038]
  RO07_00095: phosphate ABC transporter ATP-binding protein [K02036; EC 7.3.2.1]
  RO07_11275: phosphonate ABC transporter substrate-binding protein [K02044]
  RO07_11280: phosphonate ABC transporter, permease protein PhnE [K02042]
  RO07_11270: phosphonate ABC transporter ATP-binding protein [K02041; EC 7.3.2.2]
  RO07_12680: ABC transporter [K10001]
  RO07_09920: ABC transporter [K10001]
  RO07_12690: amino acid ABC transporter permease [K10002]
  RO07_12685: amino acid ABC transporter permease [K10003]
  artP (RO07_12695): arginine transporter ATP-binding subunit [K10004; EC 7.4.2.1]
  RO07_21405: cysteine ABC transporter substrate-binding protein [K02424]
  RO07_18815: cysteine ABC transporter substrate-binding protein [K02424]
  RO07_21420: ABC transporter permease [K10009]
  RO07_18810: ABC transporter permease [K10009]
  RO07_21425: ectoine/hydroxyectoine ABC transporter ATP-binding protein EhuA [K10010; EC 7.4.2.1]
  RO07_07655: branched chain amino acid ABC transporter substrate-binding protein [K01999]
  RO07_08265: branched-chain amino acid ABC transporter substrate-binding protein [K01999]
  RO07_08285: ABC transporter permease [K01999]
  RO07_03055: branched chain amino acid ABC transporter substrate-binding protein [K01999]
  RO07_04605: ABC transporter permease [K01999]
  RO07_20430: amino acid ABC transporter substrate-binding protein [K01999]
  RO07_14910: branched-chain amino acid ABC transporter substrate-binding protein [K01999]
  RO07_09090: branched-chain amino acid ABC transporter substrate-binding protein [K01999]
  RO07_09600: ABC transporter substrate-binding protein [K01999]
  RO07_00755: ABC transporter substrate-binding protein [K01999]
  RO07_21750: branched-chain amino acid ABC transporter substrate-binding protein [K01999]
  RO07_16875: ABC transporter permease [K01999]
  RO07_17385: ABC transporter substrate-binding protein [K01999]
  RO07_10640: branched-chain amino acid ABC transporter substrate-binding protein [K01999]
  RO07_14650: leucine ABC transporter subunit substrate-binding protein LivK [K01999]
  RO07_23915: branched chain amino acid ABC transporter substrate-binding protein [K01999]
  RO07_24010: ABC transporter permease [K01999]
  RO07_16710: ABC transporter permease [K01999]
  RO07_23625: ABC transporter permease [K01999]
  RO07_08255: ABC transporter permease [K01997]
  RO07_08280: ABC transporter permease [K01997]
  RO07_03050: ABC transporter permease [K01997]
  RO07_20435: ABC transporter permease [K01997]
  RO07_09085: ABC transporter permease [K01997]
  RO07_09605: ABC transporter permease [K01997]
  RO07_00765: ABC transporter permease [K01997]
  RO07_17390: ABC transporter permease [K01997]
  RO07_14645: branched-chain amino acid ABC transporter permease LivH [K01997]
  RO07_24020: ABC transporter permease [K01997]
  RO07_22295: ABC transporter permease [K01997]
  RO07_20440: ABC transporter [K01995]
  RO07_08250: hypothetical protein [K01995]
  RO07_09080: ABC transporter permease [K01998]
  RO07_09610: ABC transporter permease [K01998]
  RO07_14640: high-affinity branched-chain amino acid ABC transporter permease LivM [K01998]
  RO07_17395: amino acid ABC transporter [K01998]
  RO07_00770: ABC transporter permease [K01998]
  RO07_24015: ABC transporter permease [K01998]
  RO07_22290: ABC transporter permease [K01998]
  RO07_03045: ABC transporter ATP-binding protein [K01998]
  RO07_08275: ABC transporter permease [K01998]
  RO07_08295: ABC transporter ATP-binding protein [K01995]
  RO07_03040: ABC transporter ATP-binding protein [K01995]
  RO07_09075: ABC transporter ATP-binding protein [K01995]
  RO07_09615: branched-chain amino acid ABC transporter ATP-binding protein [K01995]
  RO07_00775: ABC transporter ATP-binding protein [K01995]
  RO07_17400: ABC transporter ATP-binding protein [K01995]
  RO07_14635: high-affinity branched-chain amino acid ABC transporter ATP-binding protein LivG [K01995]
  RO07_24025: ABC transporter ATP-binding protein [K01995]
  RO07_22285: ABC transporter ATP-binding protein [K01995]
  RO07_09070: ABC transporter ATP-binding protein [K01996]
  RO07_09620: ABC transporter ATP-binding protein [K01996]
  livF (RO07_14630): branched-chain amino acid ABC transporter ATP-binding protein [K01996]
  RO07_17405: ABC transporter ATP-binding protein [K01996]
  RO07_20445: ABC transporter ATP-binding protein [K01996]
  RO07_00780: ABC transporter ATP-binding protein [K01996]
  RO07_24005: ABC transporter ATP-binding protein [K01996]
  RO07_22280: ABC transporter ATP-binding protein [K01996]
  RO07_03035: ABC transporter ATP-binding protein [K01996]
  RO07_08245: ABC transporter ATP-binding protein [K01996]
  RO07_08290: ABC transporter ATP-binding protein [K01996]
  RO07_14005: metal ABC transporter substrate-binding protein [K02073]
  RO07_14560: metal ABC transporter substrate-binding protein [K02073]
  RO07_06325: methionine ABC transporter substrate-binding protein [K02073]
  RO07_24305: metal ABC transporter substrate-binding protein [K02073]
  RO07_14015: ABC transporter permease [K02072]
  RO07_14555: DL-methionine transporter permease subunit [K02072]
  RO07_14550: phosphate ABC transporter ATP-binding protein [K02071]
  RO07_14010: ABC transporter ATP-binding protein [K02071]
  RO07_09840: urea ABC transporter substrate-binding protein [K11959]
  RO07_09835: urea ABC transporter permease subunit UrtB [K11960]
  RO07_09830: urea ABC transporter permease subunit UrtC [K11961]
  RO07_09825: urea ABC transporter ATP-binding protein UrtD [K11962]
  RO07_09820: urea ABC transporter ATP-binding subunit UrtE [K11963]
  RO07_09725: peptide ABC transporter substrate-binding protein [K12368]
  RO07_24350: peptide ABC transporter substrate-binding protein [K12368]
  RO07_09730: peptide ABC transporter permease [K12369]
  RO07_09735: dipeptide ABC transporter permease DppC [K12370]
  dppD (RO07_09740): dipeptide ABC transporter ATP-binding protein DppD [K12371]
  RO07_09745: dipeptide ABC transporter ATP-binding protein [K12372]
  RO07_16430: glutathione ABC transporter substrate-binding protein GsiB [K13889]
  RO07_16435: glutathione ABC transporter permease GsiC [K13890]
  RO07_16440: glutathione ABC transporter permease GsiD [K13891]
  RO07_16425: glutathione ABC transporter ATP-binding protein GsiA [K13892]
  RO07_18465: peptide ABC transporter substrate-binding protein [K13893]
  RO07_18470: microcin ABC transporter permease [K13894]
  RO07_18475: peptide ABC transporter permease [K13895]
  RO07_18480: microcin ABC transporter ATP-binding protein [K13896]
  RO07_24045: hypothetical protein [K23227]
  RO07_24050: hypothetical protein [K23228]
  RO07_24055: hypothetical protein [K10829; EC 7.2.2.16]
  RO07_11125: nodulation protein NodJ [K09694]
  RO07_11130: nodulation factor ABC transporter ATP-binding protein NodI [K09695]
  RO07_17810: cell division protein FtsX [K09808]
  RO07_17815: lipoprotein releasing system, ATP-binding protein [K09810; EC 7.6.2.-]
  RO07_14955: LPS export ABC transporter permease LptF [K07091]
  RO07_14950: LPS export ABC transporter permease LptG [K11720]
  RO07_11225: LPS export ABC transporter ATP-binding protein [K06861; EC 7.5.2.5]
  RO07_02710: lipid A export permease/ATP-binding protein MsbA [K11085; EC 7.5.2.6]
  RO07_12665: metal ABC transporter permease [K24821]
  RO07_02995: macrolide ABC transporter permease/ATP-binding protein MacB [K05685; EC 7.6.2.-]
  RO07_15955: macrolide ABC transporter permease/ATP-binding protein MacB [K05685; EC 7.6.2.-]
  RO07_24090: peptide ABC transporter [K06160]
  RO07_06615: ABC transporter ATP-binding protein [K02471]
